O-Antigen repeat unit biosynthesis - Yersinia pseudotuberculosis IP 31758 (serotype O:1b)
KEGG pathway ypi00542
Organism: Yersinia pseudotuberculosis IP 31758 (serotype O:1b) (Prokaryotes > Bacteria > Enterobacteria > Yersinia)
The steps and any description are KEGG's general ones. This genome's genes are matched to them by orthology.
Class: Metabolism > Glycan biosynthesis and metabolism

[Genes]
- wecA (YpsIP31758_0182): undecaprenyl-phosphate alpha-N-acetylglucosaminyl 1-phosphatetransferase [K02851; EC 2.7.8.33, 2.7.8.35]
